Organism: Microlunatus flavus. Proteins placed by automatic annotation (unreviewed entries).

Sub-pathway: cob(II)yrinate a,c-diamide from precorrin-2 (aerobic route)
Step 9 of 10: hydrogenobyrinic acid a,c-diamide synthase (glutamine-hydrolyzing) (EC 6.3.5.9). Genes: cobB (SAMN05421756_1187, A0A1H9NPV2)
  hydrogenobyrinate + 2 L-glutamine + 2 ATP + 2 H2O = hydrogenobyrinate a,c-diamide + 2 L-glutamate + 2 ADP + 2 phosphate + 2 H(+) [RHEA:12544]

Sub-pathway: adenosylcobalamin from cob(II)yrinate a,c-diamide
Step 2 of 7: corrinoid adenosyltransferase (EC 2.5.1.17). Genes: SAMN05421756_103131 (A0A1H9F2X2)
  2 cob(II)alamin + reduced [electron-transfer flavoprotein] + 2 ATP = 2 adenosylcob(III)alamin + 2 triphosphate + oxidized [electron-transfer flavoprotein] + 3 H(+) [RHEA:28671]
  2 cob(II)yrinate a,c diamide + reduced [electron-transfer flavoprotein] + 2 ATP = 2 adenosylcob(III)yrinate a,c-diamide + 2 triphosphate + oxidized [electron-transfer flavoprotein] + 3 H(+) [RHEA:11528]
Step 5 of 7: adenosylcobinamide-phosphate guanylyltransferase (EC 2.7.7.62); adenosylcobinamide kinase (EC 2.7.1.156). Genes: SAMN05421756_1208 (A0A1H9NSZ5)
  adenosylcob(III)inamide phosphate + GTP + H(+) = adenosylcob(III)inamide-GDP + diphosphate [RHEA:22712]
  adenosylcob(III)inamide + ATP = adenosylcob(III)inamide phosphate + ADP + H(+) [RHEA:15769]
  adenosylcob(III)inamide + GTP = adenosylcob(III)inamide phosphate + GDP + H(+) [RHEA:15765]
Step 7 of 7: adenosylcobinamide-GDP ribazoletransferase (EC 2.7.8.26). Genes: cobS (SAMN05421756_1209, A0A1H9NSR1)
  alpha-ribazole + adenosylcob(III)inamide-GDP = adenosylcob(III)alamin + GMP + H(+) [RHEA:16049]
  alpha-ribazole 5'-phosphate + adenosylcob(III)inamide-GDP = adenosylcob(III)alamin 5'-phosphate + GMP + H(+) [RHEA:23560]

Not placed at a step:
Other members. Genes: cobQ (SAMN05421756_11713, A0A1H9NMY4), SAMN05421756_1206 (A0A1H9NRT7), cobD (SAMN05421756_1207, A0A1H9NSW9), SAMN05421756_1222 (A0A1H9NTN6), SAMN05421756_1225 (A0A1H9NU44), SAMN05421756_1226 (A0A1H9NU63), SAMN05421756_1223 (A0A1H9NUC4)

Pathway: adenosylcobalamin biosynthesis (cofactor biosynthesis) in Microlunatus flavus.
